# Pyruvate metabolism - Bacillus subtilis subsp. subtilis 168
KEGG pathway bsu00620
Organism: Bacillus subtilis subsp. subtilis 168 (Prokaryotes > Bacteria > Bacilli > Bacillus)
Class: Metabolism > Carbohydrate metabolism

[Pyruvate oxidation, pyruvate => acetyl-CoA (module M00307, complete in this genome)]
(1) Pyruvate + Thiamin diphosphate => 2-(alpha-Hydroxyethyl)thiamine diphosphate. Pyruvate + Thiamin diphosphate <=> 2-(alpha-Hydroxyethyl)thiamine diphosphate + CO2 (R00014, EC 1.2.4.1). Catalysed by pyruvate dehydrogenase E1 component subunit alpha: pdhA (BSU14580); pyruvate dehydrogenase E1 component subunit beta: pdhB (BSU14590).
(2) 2-(alpha-Hydroxyethyl)thiamine diphosphate + Enzyme N6-(lipoyl)lysine <=> [Dihydrolipoyllysine-residue acetyltransferase] S-acetyldihydrolipoyllysine + Thiamin diphosphate (R03270, EC 1.2.4.1). Catalysed by pyruvate dehydrogenase E1 component subunit alpha: pdhA; pyruvate dehydrogenase E1 component subunit beta: pdhB.
(3) [Dihydrolipoyllysine-residue acetyltransferase] S-acetyldihydrolipoyllysine <=> Acetyl-CoA + Enzyme N6-(dihydrolipoyl)lysine. Acetyl-CoA + Enzyme N6-(dihydrolipoyl)lysine <=> CoA + [Dihydrolipoyllysine-residue acetyltransferase] S-acetyldihydrolipoyllysine (R02569, EC 2.3.1.12). Catalysed by pyruvate dehydrogenase E2 component (dihydrolipoyllysine-residue acetyltransferase): acoC (BSU08080), pdhC (BSU14600).
* Alternative to steps 1-3: Pyruvate => Acetyl-CoA. Pyruvate + CoA + NAD+ <=> Acetyl-CoA + CO2 + NADH + H+ (R00209, EC 1.2.1.104). Catalysed by pyruvate dehydrogenase E1 component subunit alpha: pdhA; pyruvate dehydrogenase E1 component subunit beta: pdhB; dihydrolipoyl dehydrogenase: acoL (BSU08090), pdhD (BSU14610), lpdV (BSU24060); pyruvate dehydrogenase E2 component (dihydrolipoyllysine-residue acetyltransferase): acoC, pdhC.
(4) Enzyme N6-(dihydrolipoyl)lysine <=> Enzyme N6-(lipoyl)lysine. Enzyme N6-(dihydrolipoyl)lysine + NAD+ <=> Enzyme N6-(lipoyl)lysine + NADH + H+ (R07618, EC 1.8.1.4). Catalysed by dihydrolipoyl dehydrogenase: acoL, pdhD, lpdV.

[Phosphate acetyltransferase-acetate kinase pathway, acetyl-CoA => acetate (module M00579, complete in this genome)]
(1) Acetyl-CoA <=> Acetyl phosphate. Acetyl-CoA + Orthophosphate <=> CoA + Acetyl phosphate (R00230, EC 2.3.1.8). Catalysed by phosphate acetyltransferase: eutD (BSU37660).
(2) Acetyl phosphate <=> Acetate. ATP + Acetate <=> ADP + Acetyl phosphate (R00315, EC 2.7.2.1). Catalysed by acetate kinase: ackA (BSU29470).

[Further reactions]
* Oxaloacetate <=> (S)-Malate. (S)-Malate + NAD+ <=> Oxaloacetate + NADH + H+ (R00342, EC 1.1.1.37). Catalysed by malate dehydrogenase: mdh (BSU29120).
* Phosphoenolpyruvate => Pyruvate. ATP + Pyruvate <=> ADP + Phosphoenolpyruvate (R00200, EC 2.7.1.40). Catalysed by pyruvate kinase: pyk (BSU29180).
* Pyruvate => Acetyl phosphate. Pyruvate + Orthophosphate + Oxygen <=> Acetyl phosphate + Hydrogen peroxide + CO2 (R00207, EC 1.2.3.3). Catalysed by pyruvate oxidase: ydaP (BSU04340).
* Acetyl phosphate => Acetate. Acetyl phosphate + H2O <=> Acetate + Orthophosphate (R00317, EC 3.6.1.7). Catalysed by acylphosphatase: yflL (BSU07640).
* Acetate <=> Acetyl adenylate. ATP + Acetate <=> Diphosphate + Acetyl adenylate (R00316, EC 6.2.1.1). Catalysed by acetyl-CoA synthetase: ytcI (BSU29560), acsA (BSU29680).
* Acetyl adenylate <=> Acetyl-CoA. Acetyl adenylate + CoA <=> AMP + Acetyl-CoA (R00236, EC 6.2.1.1). Catalysed by acetyl-CoA synthetase: ytcI, acsA.
* Acetyl-CoA => Acetoacetyl-CoA. 2 Acetyl-CoA <=> CoA + Acetoacetyl-CoA (R00238, EC 2.3.1.9). Catalysed by acetyl-CoA C-acetyltransferase: yhfS (BSU10350), mmgA (BSU24170).
* (S)-Malate <=> Pyruvate. (S)-Malate + NAD+ <=> Pyruvate + CO2 + NADH + H+ (R00214, EC 1.1.1.38). Catalysed by malate dehydrogenase (oxaloacetate-decarboxylating): mleA (BSU23550), ytsJ (BSU29220), malS (BSU29880), ywkA (BSU37050).
* Pyruvate => Oxaloacetate. ATP + Pyruvate + HCO3- <=> ADP + Orthophosphate + Oxaloacetate (R00344, EC 6.4.1.1). Catalysed by pyruvate carboxylase: pycA (BSU14860).
* Acetyl-CoA => Malonyl-CoA. ATP + Acetyl-CoA + HCO3- <=> ADP + Orthophosphate + Malonyl-CoA (R00742, EC 6.4.1.2). Catalysed by acetyl-CoA carboxylase, biotin carboxylase subunit: yngH (BSU18240), accC (BSU24340); acetyl-CoA carboxylase carboxyl transferase subunit alpha: accA (BSU29200); acetyl-CoA carboxylase carboxyl transferase subunit beta: accD (BSU29210); acetyl-CoA carboxylase biotin carboxyl carrier protein: yngHB (BSU18239), accB (BSU24350).
* Acetyl-CoA => alpha-Isopropylmalate. alpha-Isopropylmalate + CoA <=> Acetyl-CoA + 3-Methyl-2-oxobutanoic acid + H2O (R01213, EC 2.3.3.13). Catalysed by 2-isopropylmalate synthase: leuA (BSU28280).
* Oxaloacetate <=> Phosphoenolpyruvate. ATP + Oxaloacetate <=> ADP + Phosphoenolpyruvate + CO2 (R00341, EC 4.1.1.49). Catalysed by phosphoenolpyruvate carboxykinase (ATP): pckA (BSU30560).
* Phosphoenolpyruvate => Pyruvate. Nucleoside triphosphate + Pyruvate <=> NDP + Phosphoenolpyruvate (R02320, EC 2.7.1.40). Catalysed by pyruvate kinase: pyk.
* (S)-Malate <=> Fumarate. (S)-Malate <=> Fumarate + H2O (R01082, EC 4.2.1.2). Catalysed by fumarate hydratase, class II: fumC (BSU33040).
* (S)-Lactate <=> Pyruvate. (S)-Lactate + NAD+ <=> Pyruvate + NADH + H+ (R00703, EC 1.1.1.27). Catalysed by L-lactate dehydrogenase: ldh (BSU03050).
* Ethanol <=> Acetaldehyde. Ethanol + NADP+ <=> Acetaldehyde + NADPH + H+ (R00746, EC 1.1.1.2). Catalysed by alcohol dehydrogenase (NADP+): adhA (BSU27010).
* Acetaldehyde <=> Acetate. Acetaldehyde + NAD+ + H2O <=> Acetate + NADH + H+ (R00710, EC 1.2.1.3). Catalysed by aldehyde dehydrogenase (NAD+): dhaS (BSU19310), ywdH (BSU37960), aldY (BSU38830), aldX (BSU39860).
* Ethanol <=> Acetaldehyde. Ethanol + NAD+ <=> Acetaldehyde + NADH + H+ (R00754, EC 1.1.1.1). Catalysed by S-(hydroxymethyl)glutathione dehydrogenase / alcohol dehydrogenase: adhB (BSU26970).
* (R)-S-Lactoylglutathione => (R)-Lactate. (R)-S-Lactoylglutathione + H2O <=> Glutathione + (R)-Lactate (R01736, EC 3.1.2.6). Catalysed by hydroxyacylglutathione hydrolase: yqgX (BSU24790).
* Methylglyoxal <=> (S)-Lactaldehyde. (S)-Lactaldehyde + NADP+ <=> Methylglyoxal + NADPH + H+ (R02260, EC 1.1.1.283). Catalysed by methylglyoxal/glyoxal reductase: ytbE (BSU29050), yvgN (BSU33400).
* (R)-S-Lactoylglutathione <=> Methylglyoxal. (R)-S-Lactoylglutathione <=> Glutathione + Methylglyoxal (R02530, EC 4.4.1.5). Catalysed by lactoylglutathione lyase: ywbC (BSU38370), yyaH (BSU40860).

[Other genes on the map]
* yvcT (BSU34680): 2-ketogluconate reductase [K00090; EC 1.1.1.79, 1.1.1.81, 1.1.1.215]
* yisK (BSU10750): hypothetical protein [K29029; EC 5.3.2.2]

[Compounds on the reference map, across all species]
Pyruvate; Acetyl-CoA; Acetate; Oxaloacetate; Succinate; Formate; Thiamin diphosphate; Phosphoenolpyruvate; Malonyl-CoA; Acetaldehyde; Fumarate; (S)-Malate; (S)-Lactate; Acetyl phosphate; (R)-Lactate; Acetoacetyl-CoA; (S)-Lactaldehyde; Ethanol; Methylglyoxal; (R)-Lactaldehyde; (R)-2-Hydroxybutane-1,2,4-tricarboxylate; (R)-2-Ethylmalate; alpha-Isopropylmalate; Acetylenedicarboxylate; (R)-S-Lactoylglutathione; 2-Hydroxyethylenedicarboxylate; 2-(alpha-Hydroxyethyl)thiamine diphosphate; Acetyl adenylate; 2-Propylmalate; Enzyme N6-(lipoyl)lysine; Enzyme N6-(dihydrolipoyl)lysine; [Dihydrolipoyllysine-residue acetyltransferase] S-acetyldihydrolipoyllysine

[Modules complete in this genome]
* Phosphate acetyltransferase-acetate kinase pathway, acetyl-CoA => acetate (M00579)
* Pyruvate oxidation, pyruvate => acetyl-CoA (M00307)

[Related pathways]
* Glycolysis / Gluconeogenesis; Citrate cycle (TCA cycle); Fatty acid biosynthesis; Alanine, aspartate and glutamate metabolism; Glycine, serine and threonine metabolism; Valine, leucine and isoleucine biosynthesis; Lysine biosynthesis; Glyoxylate and dicarboxylate metabolism; Propanoate metabolism; Butanoate metabolism; Nicotinate and nicotinamide metabolism

[References]
* Nishizuka Y et al. [Cellular Functions and Metabolic Maps] (In Japanese) Tokyo Kagaku Dojin (1997)
